Organism: Actinidia chinensis
Source: MapMan bin assignment (PLAZA 5.0)

Cryptochrome-mediated photoperception (31):
Actinidia00533 Actinidia01170 Actinidia03580 Actinidia04303 Actinidia04941 Actinidia05434 Actinidia07928 Actinidia08197 Actinidia08901 Actinidia09371 Actinidia09453 Actinidia10226 Actinidia13413 Actinidia13834 Actinidia14904 Actinidia16406 Actinidia18317 Actinidia19291 Actinidia19843 Actinidia20294 Actinidia20625 Actinidia23778 Actinidia25535 Actinidia28695 Actinidia29185
Actinidia30775 Actinidia34004 Actinidia34350 Actinidia36836 Actinidia37031 Actinidia39900

Phototropin-mediated photoperception (13):
Actinidia37635, Actinidia11336, Actinidia34503, Actinidia26117, Actinidia18379, Actinidia19874, Actinidia10409, Actinidia17979, Actinidia07094, Actinidia23831, Actinidia11633, Actinidia37275, Actinidia04902

Zeitlupe-mediated photoperception (6):
Actinidia01306, Actinidia02555, Actinidia04747, Actinidia12398, Actinidia29549, Actinidia36621

PLP-mediated photoperception (1):
Actinidia08214

MapMan bin: External stimuli response > light > UV-A/blue light
Identifier: 26.1.2
Parent bin: External stimuli response > light
Child terms with annotated genes: External stimuli response > light > UV-A/blue light > cryptochrome-mediated photoperception (31); External stimuli response > light > UV-A/blue light > phototropin-mediated photoperception (13); External stimuli response > light > UV-A/blue light > zeitlupe-mediated photoperception (6); External stimuli response > light > UV-A/blue light > PLP-mediated photoperception (1)
